MapMan bin: RNA processing > RNA modification > mRNA methylation > N6-methyladenosine demethylation > demethylase (ALKBH9)
Species: Setaria italica
Database: MapMan bin assignment (PLAZA 5.0)
Identifier: 16.5.8.3.1
Parent bin: RNA processing > RNA modification > mRNA methylation > N6-methyladenosine demethylation

Genes assigned to this bin (2):
- Seita.3G003700
- Seita.4G027700
